(S)-allantoin degradation in Pandoraea horticolens

Class: Nitrogen metabolism. Proteins placed by automatic annotation (unreviewed entries).

Member: ureidoglycolate lyase (EC 4.3.2.3). Genes: allA (PHO31112_05433, A0A5E4ZDU1)
  (S)-ureidoglycolate = urea + glyoxylate [RHEA:11304]
